One subsystem of 16bestgem Pythium ultimum, a genome-scale metabolic model of Globisporangium ultimum: 7 reactions and 33 genes.

1. NADH:Fe2+ oxidoreductase
   2 a siderophore-bound Fe(III) + NADH => 2 a siderophore-bound Fe(II) + NAD+ + H+  (cytosol)
   Genes: (PYU1_T008703) or (PYU1_T013702 and PYU1_T013703 and PYU1_T013701) or (PYU1_T008514 and PYU1_T008818 and PYU1_T008513) or (PYU1_T007268) or (PYU1_T008787) or (PYU1_T000687 and PYU1_T008976) or (PYU1_T014905 and PYU1_T014906) or (PYU1_T009726) or (PYU1_T009673) or (PYU1_T009727) or (PYU1_T009728) or (PYU1_T009724) or (PYU1_T008511) or (PYU1_T009731) or (PYU1_T009725) or (PYU1_T009729) or (PYU1_T009730) or (PYU1_T009723)

2. RXN-14960
   H+ + a siderophore-bound Fe(II) => a siderophore + Fe2+  (cytosol)

3. Fenton reaction
   hydrogen peroxide + Fe2+ => hydroxyl radical + OH- + Fe3+  (cytosol)

4. RXN-12539
   4-(methylsulfanyl)-2-oxobutanoate + hydroxyl radical => ethene + methanethiol + 2 CO2  (cytosol)

5. RXN-12541
   2 dioxygen + 2 Fe2+ => 2 superoxide + 2 Fe3+  (cytosol)

6. Superoxide:superoxide oxidoreductase
   2 superoxide + 2 H+ => hydrogen peroxide + dioxygen  (cytosol)
   Genes: (PYU1_T003718) or (PYU1_T014008 and PYU1_T000157 and PYU1_T000158) or (PYU1_T003630) or (PYU1_T004100) or (PYU1_T003932) or (PYU1_T014008) or (PYU1_T008503)

7. L-methionine:2-oxo-acid aminotransferase
   L-methionine + a 2-oxo carboxylate <=> 4-(methylsulfanyl)-2-oxobutanoate + a proteinogenic amino acid  (cytosol)
   Genes: PYU1_T007127

Genes: PYU1_T008703, PYU1_T013702, PYU1_T013703, PYU1_T013701, PYU1_T008514, PYU1_T008818, PYU1_T008513, PYU1_T007268, PYU1_T008787, PYU1_T000687, PYU1_T008976, PYU1_T014905, PYU1_T014906, PYU1_T009726, PYU1_T009673, PYU1_T009727, PYU1_T009728, PYU1_T009724, PYU1_T008511, PYU1_T009731, PYU1_T009725, PYU1_T009729, PYU1_T009730, PYU1_T009723, PYU1_T007127, PYU1_T003718, PYU1_T014008, PYU1_T000157, PYU1_T000158, PYU1_T003630, PYU1_T004100, PYU1_T003932, PYU1_T008503

Subsystem: ethylene biosynthesis III (microbes)